Organism: Marchantia polymorpha subsp. ruderalis. Proteins placed by automatic annotation (unreviewed entries).

Member: 24-methylenesterol C-methyltransferase (EC 2.1.1.143). Genes: AXG93_1976s1570 (A0A176VDS3)
  24-methylidenelophenol + S-adenosyl-L-methionine = (Z)-24-ethylidenelophenol + S-adenosyl-L-homocysteine + H(+) [RHEA:21044]
Other members. Genes: AXG93_3005s1130 (A0A176WLD1)

Pathway: sterol biosynthesis (steroid biosynthesis) in Marchantia polymorpha subsp. ruderalis.
